# Cell wall organisation > lignin

Organism: Pisum sativum
Source: MapMan bin assignment (PLAZA 5.0)

Cell wall organisation > lignin > monolignol biosynthesis (25):
Psat0s2452g0040 Psat0s2452g0080 Psat0s2718g0080 Psat1g049080 Psat1g088120 Psat1g106280 Psat2g155960 Psat3g081920 Psat4g013480 Psat4g168040 Psat5g033600 Psat5g046800 Psat5g071520 Psat5g107960 Psat5g304880 Psat5g308360 Psat6g199920 Psat6g219040 Psat7g018920 Psat7g077640 Psat7g095800 Psat7g126280 Psat7g140600 Psat7g260040 Psat7g262560

Cell wall organisation > lignin > monolignol conjugation and polymerization (10):
- Psat7g247800
- Psat2g059600
- Psat2g035240
- Psat3g137400
- Psat3g144080
- Psat3g140800
- Psat5g161560
- Psat3g137280
- Psat3g016920
- Psat7g210080

Cell wall organisation > lignin > monolignol glycosylation and deglycosylation (3):
Psat1g182480, Psat4g007960, Psat4g008000

Identifier: 21.6
Parent bin: Cell wall organisation
Child terms with annotated genes: Cell wall organisation > lignin > monolignol biosynthesis (25); Cell wall organisation > lignin > monolignol conjugation and polymerization (10); Cell wall organisation > lignin > monolignol glycosylation and deglycosylation (3)
